A KEGG organism pathway
Organism: Sneathiella marina (Prokaryotes > Bacteria > Alphaproteobacteria > Sneathiella)
Derived from the reference map by orthology, which does not show that the pathway is active here.

[Reaction sequence 1 (genes listed for only part of it)]
1) Pyruvate => (R)-2-Methylmalate. Reaction R07399. No gene is listed for this step.
2) (R)-2-Methylmalate <=> 2-Methylmaleate. (R)-2-Methylmalate <=> 2-Methylmaleate + H2O (R03896, EC 4.2.1.35). Catalysed by 3-isopropylmalate/(R)-2-methylmalate dehydratase large subunit: leuC (NBZ79_01535); 3-isopropylmalate/(R)-2-methylmalate dehydratase small subunit: leuD (NBZ79_01540).
3) 2-Methylmaleate <=> D-erythro-3-Methylmalate. 2-Methylmaleate + H2O <=> D-erythro-3-Methylmalate (R03898, EC 4.2.1.35). Catalysed by 3-isopropylmalate/(R)-2-methylmalate dehydratase large subunit: leuC; 3-isopropylmalate/(R)-2-methylmalate dehydratase small subunit: leuD.
4) D-erythro-3-Methylmalate <=> 2-Oxobutanoate. 2-Oxobutanoate + CO2 + NADH + H+ <=> D-erythro-3-Methylmalate + NAD+ (R00994, EC 1.1.1.85). Catalysed by 3-isopropylmalate dehydrogenase: leuB (NBZ79_01545), NBZ79_06405.

[Further reactions]
Pyruvate => Parapyruvate. Parapyruvate <=> 2 Pyruvate (R00008, EC 4.1.3.17). Catalysed by 4-hydroxy-4-methyl-2-oxoglutarate aldolase: NBZ79_04480.
Pyruvate => (S)-2-Acetolactate. (S)-2-Acetolactate + CO2 <=> 2 Pyruvate (R00226, EC 2.2.1.6). Catalysed by acetolactate synthase I/II/III large subunit: NBZ79_00710, NBZ79_00740, NBZ79_07340, NBZ79_14050, NBZ79_18930; acetolactate synthase I/III small subunit: ilvN (NBZ79_07345).
(S)-2-Acetolactate => (R)-Acetoin. (S)-2-Acetolactate <=> (R)-Acetoin + CO2 (R02948, EC 4.1.1.5). Catalysed by acetolactate decarboxylase: budA (NBZ79_02245).
Propanoyl-CoA + Glyoxylate <=> L-erythro-3-Methylmalyl-CoA (R00934, EC 4.1.3.24). Catalysed by malyl-CoA/(S)-citramalyl-CoA lyase: NBZ79_03900.
L-erythro-3-Methylmalyl-CoA <=> 2-Methylfumaryl-CoA. L-erythro-3-Methylmalyl-CoA <=> 2-Methylfumaryl-CoA + H2O (R05076, EC 4.2.1.148). Catalysed by 2-methylfumaryl-CoA hydratase: NBZ79_01560.
Itaconate <=> Itaconyl-CoA. ATP + Itaconate + CoA <=> ADP + Orthophosphate + Itaconyl-CoA (R02404, EC 6.2.1.5). Catalysed by succinyl-CoA synthetase alpha subunit: sucD (NBZ79_01615); succinyl-CoA synthetase beta subunit: sucC (NBZ79_01610).
Itaconyl-CoA <=> Itaconate. Succinyl-CoA + Itaconate <=> Succinate + Itaconyl-CoA (R02407, EC 2.8.3.-). Catalysed by itaconate CoA-transferase: NBZ79_08705.
(3S)-Citramalyl-CoA <=> Pyruvate. (3S)-Citramalyl-CoA <=> Acetyl-CoA + Pyruvate (R00237, EC 4.1.3.25). Catalysed by malyl-CoA/(S)-citramalyl-CoA lyase: NBZ79_03900.
(S)-2-Methylmalate <=> (3S)-Citramalyl-CoA. Succinyl-CoA + (S)-2-Methylmalate <=> Succinate + (3S)-Citramalyl-CoA (R03154, EC 2.8.3.22). Catalysed by itaconate CoA-transferase: NBZ79_08705.

The pathway described above: C5-Branched dibasic acid metabolism - Sneathiella marina
KEGG pathway snea00660
Class: Metabolism > Carbohydrate metabolism
